Phytoene biosynthesis in Amycolatopsis pretoriensis

Class: Carotenoid biosynthesis. Proteins placed by automatic annotation (unreviewed entries).

Other members. Genes: SAMN05421837_107122 (A0A1H5R6F5), SAMN05421837_11424 (A0A1H5RHC6)
